APBA1: predicted functional interactions
Reactome functional interaction network. Organism: Homo sapiens.

- APBA1 has a predicted functional interaction (classifier score) with APBA2 (0.93), DLG4 (0.92), DSG4 (0.91), RAB6A (0.89), RAB6B (0.95).